FMN biosynthesis in Indolivaga macrotermitis

Class: Cofactor biosynthesis. Proteins placed by automatic annotation (unreviewed entries).

Sub-pathway: FMN from riboflavin (ATP route)
Step 1 of 1: riboflavin kinase (EC 2.7.1.26); FAD synthase (EC 2.7.7.2). Genes: SAMN05444362_11014 (A0A1M5EET8)
  riboflavin + ATP = FMN + ADP + H(+) [RHEA:14357]
  FMN + ATP + H(+) = FAD + diphosphate [RHEA:17237]
